serine racemization

Organism: Brassica rapa ssp. Pekinensis
Source: ChinesecabbageCyc enzyme list, placed on PMN pathways by enzyme name (computationally predicted pathway/genome database)

Steps:
1. L-serine <=> D-serine (EC 5.1.1.10, 5.1.1.18; 5.1.1.18-RXN)
   enzyme: serine racemase, encoded by BRAA02G029470.3.5C

Genes (1): BRAA02G029470.3.5C

Identifier: PWY-8140
Pathway class: Other Amino Acid Biosynthesis
Evidence in the reference record: experimental
